# Pentose phosphate pathway - Uncinocarpus reesii
KEGG pathway ure00030
Organism: Uncinocarpus reesii (Eukaryotes > Fungi > Ascomycetes > Eurotiomycetes)
Derived from the reference map by orthology, which does not show that the pathway is active here.
Class: Metabolism > Carbohydrate metabolism

Pentose phosphate pathway (Pentose phosphate cycle) (module M00004, complete in this genome)
1) beta-D-Glucose 6-phosphate => D-Glucono-1,5-lactone 6-phosphate. beta-D-Glucose 6-phosphate + NADP+ <=> D-Glucono-1,5-lactone 6-phosphate + NADPH + H+ (R02736, EC 1.1.1.363, 1.1.1.49). Catalysed by glucose-6-phosphate 1-dehydrogenase: UREG_07624. Alternatively: beta-D-Glucose 6-phosphate + NAD+ <=> D-Glucono-1,5-lactone 6-phosphate + NADH + H+ (R10907, EC 1.1.1.363). Catalysed by glucose-6-phosphate 1-dehydrogenase: UREG_07624.
2) D-Glucono-1,5-lactone 6-phosphate => 6-Phospho-D-gluconate. D-Glucono-1,5-lactone 6-phosphate + H2O <=> 6-Phospho-D-gluconate (R02035, EC 3.1.1.31). Catalysed by 6-phosphogluconolactonase: UREG_06688.
3) 6-Phospho-D-gluconate => D-Ribulose 5-phosphate. 6-Phospho-D-gluconate + NADP+ <=> D-Ribulose 5-phosphate + CO2 + NADPH + H+ (R01528, EC 1.1.1.44). Catalysed by 6-phosphogluconate dehydrogenase: UREG_01088, UREG_04836. Alternatively: 6-Phospho-D-gluconate + NAD+ <=> D-Ribulose 5-phosphate + CO2 + NADH + H+ (R10221, EC 1.1.1.343). Catalysed by 6-phosphogluconate dehydrogenase: UREG_01088, UREG_04836.
4) D-Ribulose 5-phosphate <=> D-Xylulose 5-phosphate (R01529, EC 5.1.3.1). Catalysed by ribulose-phosphate 3-epimerase: UREG_01334.
5) From the product of step 3: D-Ribulose 5-phosphate <=> D-Ribose 5-phosphate. D-Ribose 5-phosphate <=> D-Ribulose 5-phosphate (R01056, EC 5.3.1.6). Catalysed by ribose 5-phosphate isomerase A: UREG_04712; ribose 5-phosphate isomerase B: UREG_02231.
6) D-Ribose 5-phosphate + D-Xylulose 5-phosphate <=> Sedoheptulose 7-phosphate + D-Glyceraldehyde 3-phosphate. Sedoheptulose 7-phosphate + D-Glyceraldehyde 3-phosphate <=> D-Ribose 5-phosphate + D-Xylulose 5-phosphate (R01641, EC 2.2.1.1). Catalysed by transketolase: UREG_04579.
7) Sedoheptulose 7-phosphate + D-Glyceraldehyde 3-phosphate <=> D-Erythrose 4-phosphate + D-Fructose 6-phosphate (R08575, EC 2.2.1.2). Catalysed by transaldolase: UREG_03767.
8) D-Erythrose 4-phosphate + D-Xylulose 5-phosphate <=> D-Fructose 6-phosphate + D-Glyceraldehyde 3-phosphate. D-Fructose 6-phosphate + D-Glyceraldehyde 3-phosphate <=> D-Erythrose 4-phosphate + D-Xylulose 5-phosphate (R01067, EC 2.2.1.1). Catalysed by transketolase: UREG_04579.
9) D-Fructose 6-phosphate <=> alpha-D-Glucose 6-phosphate. alpha-D-Glucose 6-phosphate <=> D-Fructose 6-phosphate (R13199, EC 5.3.1.9). Catalysed by glucose-6-phosphate isomerase: UREG_02168.
10) alpha-D-Glucose 6-phosphate <=> beta-D-Glucose 6-phosphate (R02739, EC 5.3.1.9). Catalysed by glucose-6-phosphate isomerase: UREG_02168.

Formaldehyde assimilation, ribulose monophosphate pathway (module M00345, partly present)
1) D-Ribulose 5-phosphate + Formaldehyde <=> D-arabino-Hex-3-ulose 6-phosphate. Reaction R05338. No gene is listed for this step.
2) D-arabino-Hex-3-ulose 6-phosphate <=> D-Fructose 6-phosphate. Reaction R05339. No gene is listed for this step.
3) D-Fructose 6-phosphate => D-Fructose 1,6-bisphosphate. ATP + D-Fructose 6-phosphate <=> ADP + D-Fructose 1,6-bisphosphate (R00756, EC 2.7.1.11). Catalysed by 6-phosphofructokinase 1: UREG_02793.
4) D-Fructose 1,6-bisphosphate <=> D-Glyceraldehyde 3-phosphate. D-Fructose 1,6-bisphosphate <=> Glycerone phosphate + D-Glyceraldehyde 3-phosphate (R01068, EC 4.1.2.13). Catalysed by fructose-bisphosphate aldolase, class II: UREG_07417.

Further reactions
D-Ribose 5-phosphate <=> 5-Phospho-alpha-D-ribose 1-diphosphate. ATP + D-Ribose 5-phosphate <=> AMP + 5-Phospho-alpha-D-ribose 1-diphosphate (R01049, EC 2.7.6.1). Catalysed by ribose-phosphate pyrophosphokinase: UREG_05114, UREG_06258, UREG_07303.
D-Xylulose 5-phosphate => D-Glyceraldehyde 3-phosphate. D-Xylulose 5-phosphate + Orthophosphate <=> Acetyl phosphate + D-Glyceraldehyde 3-phosphate + H2O (R01621, EC 4.1.2.9). Catalysed by xylulose-5-phosphate/fructose-6-phosphate phosphoketolase: UREG_07525.
D-Fructose 1,6-bisphosphate => D-Fructose 6-phosphate. D-Fructose 1,6-bisphosphate + H2O <=> D-Fructose 6-phosphate + Orthophosphate (R00762, EC 3.1.3.11). Catalysed by fructose-1,6-bisphosphatase I: UREG_05283.
alpha-D-Glucose 6-phosphate <=> beta-D-Fructose 6-phosphate (R02740, EC 5.3.1.9). Catalysed by glucose-6-phosphate isomerase: UREG_02168.
D-Gluconic acid => 6-Phospho-D-gluconate. ATP + D-Gluconic acid <=> ADP + 6-Phospho-D-gluconate (R01737, EC 2.7.1.12). Catalysed by gluconokinase: UREG_05356.
alpha-D-Ribose 1-phosphate <=> D-Ribose 5-phosphate (R01057, EC 5.4.2.2). Catalysed by phosphoglucomutase: UREG_06209, UREG_07404.
2-Deoxy-D-ribose 5-phosphate <=> D-Glyceraldehyde 3-phosphate. 2-Deoxy-D-ribose 5-phosphate <=> D-Glyceraldehyde 3-phosphate + Acetaldehyde (R01066, EC 4.1.2.4). Catalysed by deoxyribose-phosphate aldolase: UREG_00504.

Modules complete in this genome
Pentose phosphate pathway (Pentose phosphate cycle) (M00004)
PRPP biosynthesis, ribose-5P => PRPP (M00005)
Pentose phosphate pathway, oxidative phase, glucose-6P => ribulose-5P (M00006)
Pentose phosphate pathway, non-oxidative phase, fructose-6P => ribose-5P (M00007)
